Organism: Oryza sativa ssp. indica
Source: MapMan bin assignment (PLAZA 5.0)

Genes assigned to this bin (1):
- OsR498G1221900900.01

MapMan bin: Protein biosynthesis > ribosome biogenesis > large ribosomal subunit (LSU) > LSU proteome > component RPL8
Identifier: 17.1.2.1.7
Parent bin: Protein biosynthesis > ribosome biogenesis > large ribosomal subunit (LSU) > LSU proteome
